A KEGG organism pathway
Organism: Haloarcula marismortui ATCC 33800 (Prokaryotes > Archaea > Methanobacteriota > Haloarcula)
The steps and any description are KEGG's general ones. This genome's genes are matched to them by orthology.

Reactions:
* di-trans,poly-cis-Undecaprenyl diphosphate => di-trans,poly-cis-Undecaprenyl phosphate. di-trans,poly-cis-Undecaprenyl diphosphate + H2O <=> di-trans,poly-cis-Undecaprenyl phosphate + Orthophosphate (R05627, EC 3.6.1.27). Catalysed by undecaprenyl-diphosphatase: KDQ40_11350.

Name of this pathway: Teichoic acid biosynthesis - Haloarcula marismortui ATCC 33800
KEGG pathway hsin00552
Class: Metabolism > Glycan biosynthesis and metabolism
